EMBL GEMs Aureimonas ureilytica NS365: Cell Envelope Biosynthesis
Organism: Aureimonas ureilytica NS365
124 reactions and 53 genes.
The model file names no subsystems; reactions are grouped by the subsystem or pathway that their identifiers have in BiGG, VMH, KEGG or MetaCyc, so a group may be only a fragment of its pathway.

- Acetoacetyl-ACP + H+ + NADPH <-> (3R)-3-Hydroxyacyl-[acyl-carrier protein] + NADP+ in the cytosol. 3-oxoacyl-[acyl-carrier-protein] reductase (n-C4:0) (EC 1.1.1.100), encoded by WP_058599808.1 or WP_058600438.1 or WP_058601261.1 or WP_058601750.1 or WP_058602038.1.
- (3R)-3-Hydroxyacyl-[acyl-carrier protein] -> But-2-enoyl-[acyl-carrier protein] + H2O in the cytosol. 3-hydroxyacyl-[acyl-carrier-protein] dehydratase (n-C4:0) (EC 4.2.1.58), encoded by WP_058598463.1 or WP_058599931.1.
- But-2-enoyl-[acyl-carrier protein] + H+ + NADH -> Butyryl-ACP (n-C4:0ACP) + NAD+ in the cytosol. Enoyl-[acyl-carrier-protein] reductase (NADH) (n-C4:0) (EC 2.3.1.-), encoded by WP_058599929.1.
- Butyryl-ACP (n-C4:0ACP) + H+ + Malonyl-[acyl-carrier protein] -> 3-Oxohexanoyl-[acyl-carrier protein] + Acyl carrier protein + CO2 in the cytosol. 3-oxoacyl-[acyl-carrier-protein] synthase (n-C6:0) (EC 2.3.1.86), encoded by WP_058599634.1 or WP_058599807.1 or WP_058599930.1 or WP_058600635.1.
- 3-Oxohexanoyl-[acyl-carrier protein] + H+ + NADPH <-> (R)-3-Hydroxyhexanoyl-[acyl-carrier protein] + NADP+ in the cytosol. 3-oxoacyl-[acyl-carrier-protein] reductase (n-C6:0) (EC 2.3.1.86), encoded by WP_058599808.1 or WP_058600438.1 or WP_058601261.1 or WP_058601750.1 or WP_058602038.1.
- (R)-3-Hydroxyhexanoyl-[acyl-carrier protein] -> H2O + Trans-Hex-2-enoyl-[acyl-carrier protein] in the cytosol. 3-hydroxyacyl-[acyl-carrier-protein] dehydratase (n-C6:0) (EC 4.2.1.59), encoded by WP_058598463.1 or WP_058599931.1.
- H+ + NADH + Trans-Hex-2-enoyl-[acyl-carrier protein] -> Hexanoyl-ACP (n-C6:0ACP) + NAD+ in the cytosol. Enoyl-[acyl-carrier-protein] reductase (NADH) (n-C6:0) (EC 2.3.1.-), encoded by WP_058599929.1.
- H+ + Hexanoyl-ACP (n-C6:0ACP) + Malonyl-[acyl-carrier protein] -> 3-Oxooctanoyl-[acyl-carrier protein] + Acyl carrier protein + CO2 in the cytosol. 3-oxoacyl-[acyl-carrier-protein] synthase (n-C8:0) (EC 2.3.1.86), encoded by WP_058599634.1 or WP_058599807.1 or WP_058599930.1 or WP_058600635.1.
- 3-Oxooctanoyl-[acyl-carrier protein] + H+ + NADPH <-> (R)-3-Hydroxyoctanoyl-[acyl-carrier protein] + NADP+ in the cytosol. 3-oxoacyl-[acyl-carrier-protein] reductase (n-C8:0) (EC 2.3.1.86), encoded by WP_058599808.1 or WP_058600438.1 or WP_058601261.1 or WP_058601750.1 or WP_058602038.1.
- (R)-3-Hydroxyoctanoyl-[acyl-carrier protein] -> H2O + Trans-Oct-2-enoyl-[acyl-carrier protein] in the cytosol. 3-hydroxyacyl-[acyl-carrier-protein] dehydratase (n-C8:0) (EC 4.2.1.59), encoded by WP_058598463.1 or WP_058599931.1.
- H+ + NADH + Trans-Oct-2-enoyl-[acyl-carrier protein] -> NAD+ + Octanoyl-ACP (n-C8:0ACP) in the cytosol. Enoyl-[acyl-carrier-protein] reductase (NADH) (n-C8:0) (EC 2.3.1.-), encoded by WP_058599929.1.
- H+ + Malonyl-[acyl-carrier protein] + Octanoyl-ACP (n-C8:0ACP) -> 3-Oxodecanoyl-[acyl-carrier protein] + Acyl carrier protein + CO2 in the cytosol. 3-oxoacyl-[acyl-carrier-protein] synthase (n-C10:0) (EC 2.3.1.86), encoded by WP_058599634.1 or WP_058599807.1 or WP_058599930.1 or WP_058600635.1.
- 3-Oxodecanoyl-[acyl-carrier protein] + H+ + NADPH <-> (R)-3-Hydroxydecanoyl-[acyl-carrier protein] + NADP+ in the cytosol. 3-oxoacyl-[acyl-carrier-protein] reductase (n-C10:0) (EC 2.3.1.86), encoded by WP_058599808.1 or WP_058600438.1 or WP_058601261.1 or WP_058601750.1 or WP_058602038.1.
- (R)-3-Hydroxydecanoyl-[acyl-carrier protein] -> H2O + Trans-Dec-2-enoyl-[acyl-carrier protein] in the cytosol. 3-hydroxyacyl-[acyl-carrier-protein] dehydratase (n-C10:0) (EC 4.2.1.59), encoded by WP_058598463.1 or WP_058599931.1.
- H+ + NADH + Trans-Dec-2-enoyl-[acyl-carrier protein] -> Decanoyl-ACP (n-C10:0ACP) + NAD+ in the cytosol. Enoyl-[acyl-carrier-protein] reductase (NADH) (n-C10:0) (EC 2.3.1.-), encoded by WP_058599929.1.
- Decanoyl-ACP (n-C10:0ACP) + H+ + Malonyl-[acyl-carrier protein] -> 3-Oxododecanoyl-[acyl-carrier protein] + Acyl carrier protein + CO2 in the cytosol. 3-oxoacyl-[acyl-carrier-protein] synthase (n-C12:0) (EC 2.3.1.86), encoded by WP_058599634.1 or WP_058599807.1 or WP_058599930.1 or WP_058600635.1.
- 3-Oxododecanoyl-[acyl-carrier protein] + H+ + NADPH <-> (R)-3-Hydroxydodecanoyl-[acyl-carrier protein] + NADP+ in the cytosol. 3-oxoacyl-[acyl-carrier-protein] reductase (n-C12:0) (EC 2.3.1.86), encoded by WP_058599808.1 or WP_058600438.1 or WP_058601261.1 or WP_058601750.1 or WP_058602038.1.
- (R)-3-Hydroxydodecanoyl-[acyl-carrier protein] -> H2O + Trans-Dodec-2-enoyl-[acyl-carrier protein] in the cytosol. 3-hydroxyacyl-[acyl-carrier-protein] dehydratase (n-C12:0) (EC 4.2.1.59), encoded by WP_058598463.1 or WP_058599931.1.
- H+ + NADH + Trans-Dodec-2-enoyl-[acyl-carrier protein] -> Dodecanoyl-ACP (n-C12:0ACP) + NAD+ in the cytosol. Enoyl-[acyl-carrier-protein] reductase (NADH) (n-C12:0) (EC 2.3.1.-), encoded by WP_058599929.1.
- Dodecanoyl-ACP (n-C12:0ACP) + H+ + Malonyl-[acyl-carrier protein] -> 3-Oxotetradecanoyl-[acyl-carrier protein] + Acyl carrier protein + CO2 in the cytosol. 3-oxoacyl-[acyl-carrier-protein] synthase (n-C14:0) (EC 2.3.1.86), encoded by WP_058599634.1 or WP_058599807.1 or WP_058599930.1 or WP_058600635.1.
- 3-Oxotetradecanoyl-[acyl-carrier protein] + H+ + NADPH <-> (R)-3-Hydroxytetradecanoyl-[acyl-carrier protein] + NADP+ in the cytosol. 3-oxoacyl-[acyl-carrier-protein] reductase (n-C14:0) (EC 2.3.1.86), encoded by WP_058599808.1 or WP_058600438.1 or WP_058601261.1 or WP_058601750.1 or WP_058602038.1.
- (R)-3-Hydroxytetradecanoyl-[acyl-carrier protein] -> H2O + Trans-Tetradec-2-enoyl-[acyl-carrier protein] in the cytosol. 3-hydroxyacyl-[acyl-carrier-protein] dehydratase (n-C14:0) (EC 4.2.1.59), encoded by WP_058598463.1 or WP_058599931.1.
- H+ + NADH + Trans-Tetradec-2-enoyl-[acyl-carrier protein] -> Myristoyl-ACP (n-C14:0ACP) + NAD+ in the cytosol. Enoyl-[acyl-carrier-protein] reductase (NADH) (n-C14:0) (EC 2.3.1.-), encoded by WP_058599929.1.
- H+ + Malonyl-[acyl-carrier protein] + Myristoyl-ACP (n-C14:0ACP) -> 3-Oxohexadecanoyl-[acyl-carrier protein] + Acyl carrier protein + CO2 in the cytosol. 3-oxoacyl-[acyl-carrier-protein] synthase (n-C16:0) (EC 2.3.1.86), encoded by WP_058599634.1 or WP_058599807.1 or WP_058599930.1 or WP_058600635.1.
- 3-Oxohexadecanoyl-[acyl-carrier protein] + H+ + NADPH <-> R-3-hydroxypalmitoyl-[acyl-carrier protein] + NADP+ in the cytosol. 3-oxoacyl-[acyl-carrier-protein] reductase (n-C16:0) (EC 2.3.1.86), encoded by WP_058599808.1 or WP_058600438.1 or WP_058601261.1 or WP_058601750.1 or WP_058602038.1.
- R-3-hydroxypalmitoyl-[acyl-carrier protein] -> H2O + Trans-Hexadec-2-enoyl-[acyl-carrier protein] in the cytosol. 3-hydroxyacyl-[acyl-carrier-protein] dehydratase (n-C16:0) (EC 4.2.1.59), encoded by WP_058598463.1 or WP_058599931.1.
- H+ + NADH + Trans-Hexadec-2-enoyl-[acyl-carrier protein] -> NAD+ + Palmitoyl-ACP (n-C16:0ACP) in the cytosol. Enoyl-[acyl-carrier-protein] reductase (NADH) (n-C16:0) (EC 1.3.1.9), encoded by WP_058599929.1.
- H+ + Malonyl-[acyl-carrier protein] + Palmitoyl-ACP (n-C16:0ACP) -> 3-Oxooctadecanoyl-[acyl-carrier protein] + Acyl carrier protein + CO2 in the cytosol. 3-oxoacyl-[acyl-carrier-protein] synthase (n-C18:0) (EC 2.3.1.41), encoded by WP_058599634.1 or WP_058599807.1 or WP_058599930.1 or WP_058600635.1.
- 3-Oxooctadecanoyl-[acyl-carrier protein] + H+ + NADPH <-> (R)-3-Hydroxyoctadecanoyl-[acyl-carrier protein] + NADP+ in the cytosol. 3-oxoacyl-[acyl-carrier-protein] reductase (n-C18:0) (EC 1.1.1.100), encoded by WP_058599808.1 or WP_058600438.1 or WP_058601261.1 or WP_058601750.1 or WP_058602038.1.
- (R)-3-Hydroxyoctadecanoyl-[acyl-carrier protein] -> H2O + Trans-octadec-2-enoyl-[acyl-carrier protein] in the cytosol. 3-hydroxyacyl-[acyl-carrier-protein] dehydratase (n-C18:0) (EC 4.2.1.61), encoded by WP_058598463.1 or WP_058599931.1.
- H+ + NADH + Trans-octadec-2-enoyl-[acyl-carrier protein] -> NAD+ + Octadecanoyl-ACP (n-C18:0ACP) in the cytosol. Enoyl-[acyl-carrier-protein] reductase (NADH) (n-C18:0) (EC 1.3.1.9), encoded by WP_058599929.1.
- H+ + NADPH + Trans-octadec-2-enoyl-[acyl-carrier protein] -> NADP+ + Octadecanoyl-ACP (n-C18:0ACP) in the cytosol. Enoyl-[acyl-carrier-protein] reductase (NADPH) (n-C18:0) (EC 1.3.1.10), encoded by WP_058599929.1.
- Acyl carrier protein + ATP + Tetradecanoate (n-C14:0) -> AMP + Myristoyl-ACP (n-C14:0ACP) + Diphosphate in the cytosol. Acyl-[acyl-carrier-protein] synthetase (n-C14:0) (EC 6.2.1.20), encoded by WP_058600142.1 or (WP_026358398.1 and WP_058600142.1).
- Acyl carrier protein + ATP + Tetradecenoate (n-C14:1) -> AMP + Diphosphate + Cis-tetradec-7-enoyl-[acyl-carrier protein] (n-C14:1) in the cytosol. Acyl-[acyl-carrier-protein] synthetase  (n-C14:1) (EC 6.2.1.20), encoded by WP_058600142.1 or (WP_026358398.1 and WP_058600142.1).
- H+ + Malonyl-[acyl-carrier protein] + Cis-tetradec-7-enoyl-[acyl-carrier protein] (n-C14:1) -> 3-oxo-cis-palm-9-eoyl-[acyl-carrier protein] + Acyl carrier protein + CO2 in the cytosol. 3-oxoacyl-[acyl-carrier-protein] synthase (n-C16:1) (EC 2.3.1.41), encoded by WP_058599634.1 or WP_058599807.1 or WP_058599930.1 or WP_058600635.1.
- 3-oxo-cis-palm-9-eoyl-[acyl-carrier protein] + H+ + NADPH -> (R)-3-hydroxy-cis-palm-9-eoyl-[acyl-carrier protein] + NADP+ in the cytosol. 3-oxoacyl-[acyl-carrier-protein] reductase (n-C16:1) (EC 1.1.1.100), encoded by WP_058599808.1 or WP_058600438.1 or WP_058601261.1 or WP_058601750.1 or WP_058602038.1.
- (R)-3-hydroxy-cis-palm-9-eoyl-[acyl-carrier protein] -> H2O + Trans-3-cis-9-palmitoleoyl-[acyl-carrier protein] in the cytosol. 3-hydroxyacyl-[acyl-carrier-protein] dehydratase (n-C16:1) (EC 4.2.1.61), encoded by WP_058598463.1 or WP_058599931.1.
- H+ + NADH + Trans-3-cis-9-palmitoleoyl-[acyl-carrier protein] -> Cis-hexadec-9-enoyl-[acyl-carrier protein] (n-C16:1) + NAD+ in the cytosol. Enoyl-[acyl-carrier-protein] reductase (NADH) (n-C16:1) (EC 1.3.1.9), encoded by WP_058599929.1.
- H+ + Cis-hexadec-9-enoyl-[acyl-carrier protein] (n-C16:1) + Malonyl-[acyl-carrier protein] -> 3-oxo-cis-vacc-11-enoyl-[acyl-carrier protein] + Acyl carrier protein + CO2 in the cytosol. 3-oxoacyl-[acyl-carrier-protein] synthase (n-C18:1) (EC 2.3.1.179), encoded by WP_058599634.1 or WP_058599807.1 or WP_058599930.1 or WP_058600635.1.
- 3-oxo-cis-vacc-11-enoyl-[acyl-carrier protein] + H+ + NADPH -> (R)-3-hydroxy-cis-vacc-11-enoyl-[acyl-carrier protein] + NADP+ in the cytosol. 3-oxoacyl-[acyl-carrier-protein] reductase (n-C18:1) (EC 1.1.1.100), encoded by WP_058599808.1 or WP_058600438.1 or WP_058601261.1 or WP_058601750.1 or WP_058602038.1.
- (R)-3-hydroxy-cis-vacc-11-enoyl-[acyl-carrier protein] -> H2O + Trans-3-cis-11-vacceoyl-[acyl-carrier protein] in the cytosol. 3-hydroxyacyl-[acyl-carrier-protein] dehydratase (n-C18:1) (EC 4.2.1.61), encoded by WP_058598463.1 or WP_058599931.1.
- H+ + NADH + Trans-3-cis-11-vacceoyl-[acyl-carrier protein] -> NAD+ + Cis-octadec-11-enoyl-[acyl-carrier protein] (n-C18:1) in the cytosol. Enoyl-[acyl-carrier-protein] reductase (NADH) (n-C18:1) (EC 1.3.1.9), encoded by WP_058599929.1.
- H+ + NADPH + Trans-3-cis-11-vacceoyl-[acyl-carrier protein] -> NADP+ + Cis-octadec-11-enoyl-[acyl-carrier protein] (n-C18:1) in the cytosol. Enoyl-[acyl-carrier-protein] reductase (NADPH) (n-C18:1) (EC 1.3.1.10), encoded by WP_058599929.1.
- Acyl carrier protein + ATP + Hexadecanoate (n-C16:0) -> AMP + Palmitoyl-ACP (n-C16:0ACP) + Diphosphate in the cytosol. Acyl-[acyl-carrier-protein] synthetase  (n-C16:0) (EC 6.2.1.20), encoded by WP_058600142.1 or (WP_026358398.1 and WP_058600142.1).
- Acyl carrier protein + ATP + Hexadecenoate (n-C16:1) -> AMP + Cis-hexadec-9-enoyl-[acyl-carrier protein] (n-C16:1) + Diphosphate in the cytosol. Acyl-[acyl-carrier-protein] synthetase  (n-C16:1), encoded by WP_058600142.1 or (WP_026358398.1 and WP_058600142.1).
- Acyl carrier protein + ATP + Octadecenoate (n-C18:1) -> AMP + Cis-octadec-11-enoyl-[acyl-carrier protein] (n-C18:1) + Diphosphate in the cytosol. Acyl-[acyl-carrier-protein] synthetase  (n-C18:1), encoded by WP_058600142.1 or (WP_026358398.1 and WP_058600142.1).
- Acyl carrier protein + ATP + Octadecanoate (n-C18:0) -> AMP + Octadecanoyl-ACP (n-C18:0ACP) + Diphosphate in the cytosol. Acyl-[acyl-carrier-protein] synthetase  (n-C18:0) (EC 6.2.1.20), encoded by WP_026358398.1 and WP_058600142.1.
- Acyl carrier protein + ATP + Dodecanoate (n-C12:0) -> AMP + Dodecanoyl-ACP (n-C12:0ACP) + Diphosphate in the cytosol. Acyl-[acyl-carrier-protein] synthetase  (n-C12:0) (EC 6.2.1.), encoded by WP_026358398.1 and WP_058600142.1.
- Acyl carrier protein + ATP + Decanoate (n-C10:0) -> AMP + Decanoyl-ACP (n-C10:0ACP) + Diphosphate in the cytosol. Acyl-[acyl-carrier-protein] synthetase  (n-C10:0) (EC 6.2.1.20), encoded by WP_026358398.1 and WP_058600142.1.
- Acyl carrier protein + ATP + Octanoate (n-C8:0) -> AMP + Octanoyl-ACP (n-C8:0ACP) + Diphosphate in the cytosol. Acyl-[acyl-carrier-protein] synthetase  (n-C8:0) (EC 6.2.1.), encoded by WP_026358398.1 and WP_058600142.1.
- H+ + NADPH + Trans-3-cis-9-palmitoleoyl-[acyl-carrier protein] -> Cis-hexadec-9-enoyl-[acyl-carrier protein] (n-C16:1) + NADP+ in the cytosol. Enoyl-[acyl-carrier-protein] reductase (NADPH) (n-C16:1) (EC 1.3.1.10), encoded by WP_058599929.1.
- H+ + NADPH + Trans-Hexadec-2-enoyl-[acyl-carrier protein] -> NADP+ + Palmitoyl-ACP (n-C16:0ACP) in the cytosol. Enoyl-[acyl-carrier-protein] reductase (NADPH) (n-C16:0) (EC 1.3.1.10), encoded by WP_058599929.1.
- H+ + NADPH + Trans-Tetradec-2-enoyl-[acyl-carrier protein] -> Myristoyl-ACP (n-C14:0ACP) + NADP+ in the cytosol. Enoyl-[acyl-carrier-protein] reductase (NADPH) (n-C14:0) (EC 2.3.1.86), encoded by WP_058599929.1.
- H+ + NADPH + Trans-Dodec-2-enoyl-[acyl-carrier protein] -> Dodecanoyl-ACP (n-C12:0ACP) + NADP+ in the cytosol. Enoyl-[acyl-carrier-protein] reductase (NADPH) (n-C12:0) (EC 2.3.1.86), encoded by WP_058599929.1.
- H+ + NADPH + Trans-Dec-2-enoyl-[acyl-carrier protein] -> Decanoyl-ACP (n-C10:0ACP) + NADP+ in the cytosol. Enoyl-[acyl-carrier-protein] reductase (NADPH) (n-C10:0) (EC 2.3.1.86), encoded by WP_058599929.1.
- Trans-Dec-2-enoyl-[acyl-carrier protein] <-> Cis-dec-3-enoyl-[acyl-carrier protein] (n-C10:1) in the cytosol. Trans-2-decenoyl-ACP isomerase, encoded by WP_058598463.1 or WP_058599931.1.
- Cis-dec-3-enoyl-[acyl-carrier protein] (n-C10:1) + H+ + Malonyl-[acyl-carrier protein] -> 3-oxo-cis-dodec-5-enoyl-[acyl-carrier protein] + Acyl carrier protein + CO2 in the cytosol. 3-oxoacyl-[acyl-carrier-protein] synthase (n-C12:1) (EC 2.3.1.41), encoded by WP_058599634.1 or WP_058599807.1 or WP_058599930.1 or WP_058600635.1.
- 3-oxo-cis-dodec-5-enoyl-[acyl-carrier protein] + H+ + NADPH -> (R)-3-hydroxy-cis-dodec-5-enoyl-[acyl-carrier protein] + NADP+ in the cytosol. 3-oxoacyl-[acyl-carrier-protein] reductase (n-C12:1) (EC 1.1.1.100), encoded by WP_058599808.1 or WP_058600438.1 or WP_058601261.1 or WP_058601750.1 or WP_058602038.1.
- (R)-3-hydroxy-cis-dodec-5-enoyl-[acyl-carrier protein] -> H2O + Trans-3-cis-5-dodecenoyl-[acyl-carrier protein] in the cytosol. 3-hydroxyacyl-[acyl-carrier-protein] dehydratase (n-C12:1) (EC 4.2.1.61), encoded by WP_058598463.1 or WP_058599931.1.
- H+ + NADH + Trans-3-cis-5-dodecenoyl-[acyl-carrier protein] -> Cis-dodec-5-enoyl-[acyl-carrier protein] (n-C12:1) + NAD+ in the cytosol. Enoyl-[acyl-carrier-protein] reductase (NADH) (n-C12:1) (EC 1.3.1.9), encoded by WP_058599929.1.
- Cis-dodec-5-enoyl-[acyl-carrier protein] (n-C12:1) + H+ + Malonyl-[acyl-carrier protein] -> 3-oxo-cis-myristol-7-eoyl-[acyl-carrier protein] + Acyl carrier protein + CO2 in the cytosol. 3-oxoacyl-[acyl-carrier-protein] synthase (n-C14:1) (EC 2.3.1.41), encoded by WP_058599634.1 or WP_058599807.1 or WP_058599930.1 or WP_058600635.1.
- 3-oxo-cis-myristol-7-eoyl-[acyl-carrier protein] + H+ + NADPH -> (R)-3-hydroxy-cis-myristol-7-eoyl-[acyl-carrier protein] + NADP+ in the cytosol. 3-oxoacyl-[acyl-carrier-protein] reductase (n-C14:1) (EC 1.1.1.100), encoded by WP_058599808.1 or WP_058600438.1 or WP_058601261.1 or WP_058601750.1 or WP_058602038.1.
- (R)-3-hydroxy-cis-myristol-7-eoyl-[acyl-carrier protein] -> H2O + Trans-3-cis-7-myristoleoyl-[acyl-carrier protein] in the cytosol. 3-hydroxyacyl-[acyl-carrier-protein] dehydratase (n-C14:1) (EC 4.2.1.61), encoded by WP_058598463.1 or WP_058599931.1.
- H+ + NADH + Trans-3-cis-7-myristoleoyl-[acyl-carrier protein] -> NAD+ + Cis-tetradec-7-enoyl-[acyl-carrier protein] (n-C14:1) in the cytosol. Enoyl-[acyl-carrier-protein] reductase (NADH) (n-C14:1) (EC 1.3.1.9), encoded by WP_058599929.1.
- H+ + NADPH + Trans-3-cis-7-myristoleoyl-[acyl-carrier protein] -> NADP+ + Cis-tetradec-7-enoyl-[acyl-carrier protein] (n-C14:1) in the cytosol. Enoyl-[acyl-carrier-protein] reductase (NADPH) (n-C14:1) (EC 1.3.1.10), encoded by WP_058599929.1.
- H+ + NADPH + Trans-3-cis-5-dodecenoyl-[acyl-carrier protein] -> Cis-dodec-5-enoyl-[acyl-carrier protein] (n-C12:1) + NADP+ in the cytosol. Enoyl-[acyl-carrier-protein] reductase (NADPH) (n-C12:1) (EC 1.3.1.10), encoded by WP_058599929.1.
- H+ + NADPH + Trans-Oct-2-enoyl-[acyl-carrier protein] -> NADP+ + Octanoyl-ACP (n-C8:0ACP) in the cytosol. Enoyl-[acyl-carrier-protein] reductase (NADPH) (n-C8:0) (EC 2.3.1.86), encoded by WP_058599929.1.
- H+ + NADPH + Trans-Hex-2-enoyl-[acyl-carrier protein] -> Hexanoyl-ACP (n-C6:0ACP) + NADP+ in the cytosol. Enoyl-[acyl-carrier-protein] reductase (NADPH) (n-C6:0) (EC 2.3.1.86), encoded by WP_058599929.1.
- But-2-enoyl-[acyl-carrier protein] + H+ + NADPH -> Butyryl-ACP (n-C4:0ACP) + NADP+ in the cytosol. Enoyl-[acyl-carrier-protein] reductase (NADPH) (n-C4:0) (EC 2.3.1.86), encoded by WP_058599929.1.
- 2 D-Alanine + ATP <-> ADP + D-Alanyl-D-alanine + H+ + Phosphate in the cytosol. D-alanine-D-alanine ligase (reversible) (EC 6.3.2.4), encoded by WP_058600859.1.
- D-Alanyl-D-alanine + ATP + UDP-N-acetylmuramoyl-L-alanyl-D-gamma-glutamyl-meso-2,6-diaminopimelate -> ADP + H+ + Phosphate + UDP-N-acetylmuramoyl-L-alanyl-D-glutamyl-meso-2,6-diaminopimeloyl-D-alanyl-D-alanine in the cytosol. UDP-N-acetylmuramoyl-L-alanyl-D-glutamyl-meso-2,6-diaminopimeloyl-D-alanyl-D-alanine synthetase (EC 6.3.2.10), encoded by WP_058600865.1.
- Undecaprenyl phosphate + UDP-N-acetylmuramoyl-L-alanyl-D-glutamyl-meso-2,6-diaminopimeloyl-D-alanyl-D-alanine -> Undecaprenyl-diphospho-N-acetylmuramoyl-L-alanyl-D-glutamyl-meso-2,6-diaminopimeloyl-D-alanyl-D-alanine + UMP in the cytosol. Phospho-N-acetylmuramoyl-pentapeptide-transferase (meso-2,6-diaminopimelate) (EC 2.7.8.13), encoded by WP_058600864.1.
- UDP-N-acetyl-D-glucosamine + Undecaprenyl-diphospho-N-acetylmuramoyl-L-alanyl-D-glutamyl-meso-2,6-diaminopimeloyl-D-alanyl-D-alanine -> H+ + Undecaprenyl-diphospho-N-acetylmuramoyl-(N-acetylglucosamine)-L-ala-D-glu-meso-2,6-diaminopimeloyl-D-ala-D-ala + UDP in the cytosol. UDP-N-acetylglucosamine-N-acetylmuramyl-(pentapeptide)pyrophosphoryl-undecaprenol N-acetylglucosamine transferase (EC 2.4.1.227), encoded by WP_058600861.1.
- Ethanolamine -> Acetaldehyde + Ammonium in the cytosol. Ethanolamine ammonia-lyase (EC 4.3.1.7), encoded by WP_058601070.1 and WP_058601071.1.
- ATP [cytosol] + CoA [cytosol] + Decanoate (n-C10:0) [periplasm] + H+ [periplasm] -> AMP [cytosol] + Decanoyl-CoA (n-C10:0CoA) [cytosol] + H+ [cytosol] + Diphosphate [cytosol]. Fatty-acid-CoA ligase (decanoate transport via vectoral Co-A coupling), encoded by WP_058598875.1 or WP_058599546.1 or WP_058602518.1.
- Decanoyl-CoA (n-C10:0CoA) + H2O -> CoA + Decanoate (n-C10:0) + H+ in the cytosol. Fatty-acid-CoA thioesterase (decanoate) (EC 3.1.2.2), encoded by WP_058601599.1.
- ATP [cytosol] + CoA [cytosol] + Dodecanoate (n-C12:0) [periplasm] + H+ [periplasm] -> AMP [cytosol] + Dodecanoyl-CoA (n-C12:0CoA) [cytosol] + H+ [cytosol] + Diphosphate [cytosol]. Fatty-acid-CoA ligase (dodecanoate transport via vectoral Co-A coupling), encoded by WP_058598875.1 or WP_058599546.1 or WP_058602518.1.
- Dodecanoyl-CoA (n-C12:0CoA) + H2O -> CoA + Dodecanoate (n-C12:0) + H+ in the cytosol. Fatty-acid-CoA thioesterase (dodecanoate) (EC 3.1.2.2), encoded by WP_058601599.1.
- ATP [cytosol] + CoA [cytosol] + H+ [periplasm] + Tetradecanoate (n-C14:0) [periplasm] -> AMP [cytosol] + H+ [cytosol] + Diphosphate [cytosol] + Tetradecanoyl-CoA (n-C14:0CoA) [cytosol]. Fatty-acid-CoA ligase (tetradecanoate transport via vectoral Co-A coupling), encoded by WP_058598875.1 or WP_058599546.1 or WP_058602518.1.
- H2O + Tetradecanoyl-CoA (n-C14:0CoA) -> CoA + H+ + Tetradecanoate (n-C14:0) in the cytosol. Fatty-acid-CoA thioesterase (tetradecanoate) (EC 3.1.2.2), encoded by WP_058601599.1 or WP_058602286.1.
- ATP [cytosol] + CoA [cytosol] + H+ [periplasm] + Tetradecenoate (n-C14:1) [periplasm] -> AMP [cytosol] + H+ [cytosol] + Diphosphate [cytosol] + Tetradecenoyl-CoA (n-C14:1CoA) [cytosol]. Fatty-acid-CoA ligase (tetradecenoate transport via vectoral Co-A coupling), encoded by WP_058598875.1 or WP_058599546.1.
- H2O + Tetradecenoyl-CoA (n-C14:1CoA) -> CoA + H+ + Tetradecenoate (n-C14:1) in the cytosol. Fatty-acid-CoA thioesterase (tetradecenoate), encoded by WP_058601599.1.
- ATP [cytosol] + CoA [cytosol] + H+ [periplasm] + Hexadecanoate (n-C16:0) [periplasm] -> AMP [cytosol] + H+ [cytosol] + Palmitoyl-CoA (n-C16:0CoA) [cytosol] + Diphosphate [cytosol]. Fatty-acid-CoA ligase (hexadecanoate transport via vectoral Co-A coupling), encoded by WP_058598875.1 or WP_058599546.1 or WP_058602518.1.
- H2O + Palmitoyl-CoA (n-C16:0CoA) -> CoA + H+ + Hexadecanoate (n-C16:0) in the cytosol. Fatty-acid-CoA thioesterase (hexadecanoate) (EC 3.1.2.22), encoded by WP_058601599.1 or WP_058602286.1.
- ATP [cytosol] + CoA [cytosol] + H+ [periplasm] + Hexadecenoate (n-C16:1) [periplasm] -> AMP [cytosol] + H+ [cytosol] + Hexadecenoyl-CoA (n-C16:1CoA) [cytosol] + Diphosphate [cytosol]. Fatty-acid-CoA ligase (hexadecenoate transport via vectoral Co-A coupling), encoded by WP_058598875.1 or WP_058599546.1.
- H2O + Hexadecenoyl-CoA (n-C16:1CoA) -> CoA + H+ + Hexadecenoate (n-C16:1) in the cytosol. Fatty-acid-CoA thioesterase (hexadecenoate), encoded by WP_058601599.1 or WP_058602286.1.
- ATP [cytosol] + CoA [cytosol] + H+ [periplasm] + Octadecanoate (n-C18:0) [periplasm] -> AMP [cytosol] + H+ [cytosol] + Diphosphate [cytosol] + Stearoyl-CoA (n-C18:0CoA) [cytosol]. Fatty-acid-CoA ligase (octadecanoate transport via vectoral Co-A coupling), encoded by WP_058598875.1 or WP_058599546.1.
- H2O + Stearoyl-CoA (n-C18:0CoA) -> CoA + H+ + Octadecanoate (n-C18:0) in the cytosol. Fatty-acid-CoA thioesterase (octadecanoate) (EC 3.1.2.2), encoded by WP_058601599.1.
- ATP [cytosol] + CoA [cytosol] + H+ [periplasm] + Octadecenoate (n-C18:1) [periplasm] -> AMP [cytosol] + H+ [cytosol] + Octadecenoyl-CoA (n-C18:1CoA) [cytosol] + Diphosphate [cytosol]. Fatty-acid-CoA ligase (octadecenoate transport via vectoral Co-A coupling), encoded by WP_058598875.1 or WP_058599546.1.
- H2O + Octadecenoyl-CoA (n-C18:1CoA) -> CoA + H+ + Octadecenoate (n-C18:1) in the cytosol. Fatty-acid-CoA thioesterase (octadecenoate), encoded by WP_058601599.1.
- ATP [cytosol] + CoA [cytosol] + H+ [periplasm] + Hexanoate (n-C6:0) [periplasm] -> AMP [cytosol] + H+ [cytosol] + Hexanoyl-CoA (n-C6:0CoA) [cytosol] + Diphosphate [cytosol]. Fatty-acid-CoA ligase (hexanoate transport via vectoral Co-A coupling), encoded by WP_058598875.1 or WP_058599546.1 or WP_058602518.1.
- H2O + Hexanoyl-CoA (n-C6:0CoA) -> CoA + H+ + Hexanoate (n-C6:0) in the cytosol. Fatty-acid-CoA thioesterase (hexanoate), encoded by WP_058601599.1.
- ATP [cytosol] + CoA [cytosol] + H+ [periplasm] + Octanoate (n-C8:0) [periplasm] -> AMP [cytosol] + H+ [cytosol] + Octanoyl-CoA (n-C8:0CoA) [cytosol] + Diphosphate [cytosol]. Fatty-acid-CoA ligase (octanoate transport via vectoral Co-A coupling), encoded by WP_058598875.1 or WP_058599546.1 or WP_058602518.1.
- H2O + Octanoyl-CoA (n-C8:0CoA) -> CoA + H+ + Octanoate (n-C8:0) in the cytosol. Fatty-acid-CoA thioesterase (octanoate), encoded by WP_058601599.1.
- Acetyl-CoA + D-Glucosamine 1-phosphate -> N-Acetyl-D-glucosamine 1-phosphate + CoA + H+ in the cytosol. Glucosamine-1-phosphate N-acetyltransferase (EC 2.3.1.157), encoded by WP_058598414.1.
- N-Acetyl-D-glucosamine 1-phosphate + H+ + UTP -> Diphosphate + UDP-N-acetyl-D-glucosamine in the cytosol. UDP-N-acetylglucosamine diphosphorylase (EC 2.7.7.23), encoded by WP_058598414.1.
- Phosphoenolpyruvate + UDP-N-acetyl-D-glucosamine -> Phosphate + UDP-N-acetyl-3-O-(1-carboxyvinyl)-D-glucosamine in the cytosol. UDP-N-acetylglucosamine 1-carboxyvinyltransferase (EC 2.5.1.7), encoded by WP_058599400.1.
- H+ + NADPH + UDP-N-acetyl-3-O-(1-carboxyvinyl)-D-glucosamine -> NADP+ + UDP-N-acetylmuramate in the cytosol. UDP-N-acetylenolpyruvoylglucosamine reductase (EC 1.3.1.98), encoded by WP_058600860.1.
- L-Alanine + ATP + UDP-N-acetylmuramate -> ADP + H+ + Phosphate + UDP-N-acetylmuramoyl-L-alanine in the cytosol. UDP-N-acetylmuramoyl-L-alanine synthetase (EC 6.3.2.8), encoded by WP_058600956.1.
- ATP + D-Glutamate + UDP-N-acetylmuramoyl-L-alanine -> ADP + H+ + Phosphate + UDP-N-acetylmuramoyl-L-alanyl-D-glutamate in the cytosol. UDP-N-acetylmuramoyl-L-alanyl-D-glutamate synthetase (EC 6.3.2.9), encoded by WP_058600863.1.
- Meso-2,6-Diaminoheptanedioate + ATP + UDP-N-acetylmuramoyl-L-alanyl-D-glutamate -> ADP + H+ + Phosphate + UDP-N-acetylmuramoyl-L-alanyl-D-gamma-glutamyl-meso-2,6-diaminopimelate in the cytosol. UDP-N-acetylmuramoyl-L-alanyl-D-glutamyl-meso-2,6-diaminopimelate synthetase (EC 6.3.2.13), encoded by WP_058600866.1.
- CTP + D-Glucose 1-phosphate + H+ <-> Diphosphate + CDP-glucose in the cytosol. Alpha-D-glucose cytidylyltransferase (EC 2.7.7.33), no gene assigned.
- CDP-glucose -> H2O + CDP-4-dehydro-6-deoxy-D-glucose in the cytosol. CDP glucose 4 6 dehydratase (EC 4.2.1.45), no gene assigned.
- H+ + NADH + CDP-4-dehydro-6-deoxy-D-glucose -> H2O + NAD+ + CDP-4-dehydro-3-6-dideoxy-D-glucose in the cytosol. CDP 4 dehydro 6 deoxyglucose reductase, no gene assigned.
- H+ + NADH + CDP-4-dehydro-3-6-dideoxy-D-glucose -> NAD+ + CDP-abequose in the cytosol. CDP abequose synthase, no gene assigned.
- DTTP + D-Glucose 1-phosphate + H+ -> DTDPglucose + Diphosphate in the cytosol. Glucose-1-phosphate thymidylyltransferase (EC 2.7.7.24), encoded by WP_058599033.1.
- DTDPglucose -> DTDP-4-dehydro-6-deoxy-D-glucose + H2O in the cytosol. DTDPglucose 4,6-dehydratase (EC 4.2.1.46), encoded by WP_058598976.1 or WP_058598979.1.
- DTDP-4-dehydro-6-deoxy-D-glucose -> DTDP-4-dehydro-6-deoxy-L-mannose in the cytosol. DTDP-4-dehydrorhamnose 3,5-epimerase (EC 5.1.3.13), encoded by WP_058598977.1.
- DTDP-4-dehydro-6-deoxy-L-mannose + H+ + NADPH -> DTDP-L-rhamnose + NADP+ in the cytosol. DTDP-4-dehydrorhamnose reductase (EC 1.1.1.133), encoded by WP_058598975.1.
- D-Glucose 1-phosphate + H+ + UTP -> Diphosphate + UDPglucose in the cytosol. UTP-glucose-1-phosphate uridylyltransferase (irreversible) (EC 2.7.7.9), encoded by WP_058600238.1.
- H2O + 2 NAD+ + UDPglucose -> 3 H+ + 2 NADH + UDP-D-glucuronate in the cytosol. UDPglucose 6-dehydrogenase (EC 1.1.1.22), encoded by WP_058599066.1.
- D-Fructose 6-phosphate + L-Glutamine -> D-Glucosamine 6-phosphate + L-Glutamate in the cytosol. Glutamine-fructose-6-phosphate transaminase (EC 2.6.1.16), encoded by WP_058598413.1 or WP_058599753.1.
- D-Glucosamine 1-phosphate <-> D-Glucosamine 6-phosphate in the cytosol. Phosphoglucosamine mutase (EC 5.4.2.10), encoded by WP_058600804.1 or WP_058601916.1.
- D-Glutamate <-> L-Glutamate in the cytosol. Glutamate racemase (EC 5.1.1.3), encoded by WP_058602453.1.
- H2O + Two disacharide linked murein units, pentapeptide crosslinked tetrapeptide (A2pm->D-ala) (middle of chain) -> D-Alanine + Two disacharide linked murein units, tetrapeptide corsslinked tetrapeptide (A2pm->D-ala) (middle of chain) in the extracellular space. Murein D,D-carboxypeptidase (murein5px4p) (periplasm) (EC 3.4.16.4), encoded by WP_058598393.1.
- H2O + Three disacharide linked murein units (pentapeptide crosslinked tetrapeptide (A2pm->D-ala) tetrapeptide corsslinked tetrapeptide (A2pm->D-ala)) (middle of chain) -> D-Alanine + Three disacharide linked murein units (tetrapeptide crosslinked tetrapeptide (A2pm->D-ala) & tetrapeptide corsslinked tetrapeptide (A2pm->D-ala)) (middle of chain) in the extracellular space. Murein D,D-carboxypeptidase (murein5px4px4p) (periplasm) (EC 3.4.16.4), encoded by WP_058598393.1.
- H2O + Two linked disacharide pentapeptide murein units (uncrosslinked, middle of chain) -> D-Alanine + Two linked disacharide pentapeptide and tetrapeptide murein units (uncrosslinked, middle of chain) in the extracellular space. Murein D,D-carboxypeptidase (murein5p5p) (periplasm) (EC 3.4.16.4), encoded by WP_058598393.1.
- H2O + Two linked disacharide pentapeptide and tetrapeptide murein units (uncrosslinked, middle of chain) -> D-Alanine + Two linked disacharide tetrapeptide murein units (uncrosslinked, middle of chain) in the extracellular space. Murein D,D-carboxypeptidase (murein5p4p) (periplasm) (EC 3.4.16.4), encoded by WP_058598393.1.
- H2O + Two linked disacharide pentapeptide and tripeptide murein units (uncrosslinked, middle of chain) -> D-Alanine + Two linked disacharide tetrapeptide and tripeptide murein units (uncrosslinked, middle of chain) in the extracellular space. Murein D,D-carboxypeptidase (murein5p3p) (periplasm) (EC 3.4.16.4), encoded by WP_058598393.1.
- H2O + 1D-myo-Inositol 1-phosphate -> Myo-Inositol + Phosphate in the cytosol. Myo-inositol 1-phosphatase (EC 3.1.3.25), encoded by WP_058600229.1 or WP_058600252.1 or WP_058601868.1 or WP_082684772.1.
- Acetyl-CoA + Undecaprenyl diphosphate galactose-rhamnose-mannose-abequose -> CoA + Undecaprenyl diphosphate galactose-rhamnose-mannose-abequose-acetyl in the cytosol. O-antigen Acetyl-Transferase, no gene assigned.
- H2O + Undecaprenyl diphosphate -> H+ + Phosphate + Undecaprenyl phosphate in the cytosol. Undecaprenyl-diphosphatase, encoded by WP_058599606.1 or WP_058601206.1 or WP_058602050.1.
- GDP-D-mannose + H2O -> GMP + 2 H+ + D-Mannose 1-phosphate in the cytosol. GDP-mannose phyrophosphatase (EC 3.6.1.21), encoded by WP_058601445.1.
- GDP + H+ + D-Mannose 1-phosphate -> GDP-D-mannose + Phosphate in the cytosol. Mannose-1-phosphate guanylyltransferase (GDP) (EC 2.7.7.22), encoded by WP_058601915.1.